One subsystem of Path2Models BMID000000140895, a genome-scale metabolic model of Caldicellulosiruptor kristjanssonii (strain ATCC 700853 / DSM 12137 / I77R1B): 29 reactions and 39 genes.
The model assigns no subsystems; reactions are grouped by the KEGG pathway of their KEGG reaction, so a group may be only a fragment of its pathway. Arrows are two-way because the pipeline did not curate directions.

1. L-serine hydro-lyase [adding 1-C-(indol-3-yl)glycerol 3-phosphate; L-tryptophan and glyceraldehyde-3-phosphate-forming], EC 4.2.1.20
   H2O + D-glyceraldehyde 3-phosphate + L-tryptophan zwitterion <-> L-serine + (1S,2R)-1-C-(indol-3-yl)glycerol 3-phosphate(2-)  (intracellular)
   Genes: Calkr_1704 or Calkr_1705 or MetaCyc_GI3P_1742_MONOMER or MetaCyc_GI3P_1741_MONOMER

2. (1S,2R)-1-C-(indol-3-yl)glycerol 3-phosphate D-glyceraldehyde-3-phosphate-lyase, EC 4.1.2.8, 4.2.1.20
   indole + D-glyceraldehyde 3-phosphate <-> (1S,2R)-1-C-(indol-3-yl)glycerol 3-phosphate(2-)  (intracellular)
   Genes: Calkr_1704 or MetaCyc_GI3P_1742_MONOMER or MetaCyc_GI3P_1741_MONOMER

3. 1-(2-Carboxyphenylamino)-1-deoxy-D-ribulose-5-phosphate carboxy-lyase(cyclizing), EC 4.1.1.48
   H(+) + 1-(2-carboxylatophenylamino)-1-deoxy-D-ribulose 5-phosphate(3-) <-> CO(2) + H2O + (1S,2R)-1-C-(indol-3-yl)glycerol 3-phosphate(2-)  (intracellular)
   Genes: Calkr_1707 or MetaCyc_GI3P_1744_MONOMER

4. prephenate hydro-lyase (decarboxylating; phenylpyruvate-forming), EC 1.3.1.12, 4.2.1.51, 4.2.1.91
   H(+) + prephenate <-> CO(2) + H2O + keto-phenylpyruvate  (intracellular)
   Genes: Calkr_0646 or MetaCyc_GI3P_664_MONOMER

5. L-arogenate hydro-lyase (decarboxylating; L-phenylalanine-forming), EC 4.2.1.51, 4.2.1.91
   H(+) + L-arogenate(1-) <-> CO(2) + H2O + L-phenylalanine  (intracellular)
   Genes: Calkr_0646

6. Prephenate:NAD+ oxidoreductase(decarboxylating), EC 1.3.1.12, 1.3.1.43, 1.3.1.52
   prephenate + NAD(+) <-> NADH(2-) + CO(2) + 3-(4-hydroxyphenyl)pyruvate  (intracellular)
   Genes: Calkr_1868 or MetaCyc_GI3P_1913_MONOMER

7. L-tyrosine:2-oxoglutarate aminotransferase, EC 2.6.1.1, 2.6.1.5, 2.6.1.57, 2.6.1.9
   2-oxoglutarate + L-tyrosine zwitterion <-> 3-(4-hydroxyphenyl)pyruvate + L-glutamate  (intracellular)
   Genes: Calkr_1109 or Calkr_1462 or Calkr_1866

8. Prephenate:NADP+ oxidoreductase(decarboxylating), EC 1.3.1.13, 1.3.1.43
   CO(2) + 3-(4-hydroxyphenyl)pyruvate + NADPH <-> NADP(+) + prephenate  (intracellular)
   Genes: Calkr_1868

9. Shikimate:NADP+ 3-oxidoreductase, EC 1.1.1.25, 1.1.1.282
   H(+) + NADPH + 3-Dehydroshikimate <-> NADP(+) + shikimate  (intracellular)
   Genes: Calkr_0811 or MetaCyc_GI3P_834_MONOMER

10. ATP:shikimate 3-phosphotransferase, EC 2.7.1.71
   H(+) + 3-phosphoshikimate + ADP <-> ATP + shikimate  (intracellular)
   Genes: Calkr_1714 or MetaCyc_GI3P_1751_MONOMER

11. Shikimate:pyrroloquinoline-quinone 3-oxidoreductase, EC 1.1.5.8, 1.1.99.25
   3-Dehydroshikimate + pyrroloquinoline quinol(3-) <-> pyrroloquinoline quinone + shikimate  (intracellular)
   Genes: Calkr_0811

12. shikimate:NAD+ 3-oxidoreductase, EC 1.1.1.-, 1.1.1.25, 1.1.1.282
   H(+) + NADH(2-) + 3-Dehydroshikimate <-> shikimate + NAD(+)  (intracellular)
   Genes: Calkr_0811

13. L-phenylalanine:NAD+ oxidoreductase (deaminating), EC 1.4.1.20, 1.4.1.9
   H2O + NAD(+) + L-phenylalanine <-> H(+) + NADH(2-) + NH4(+) + keto-phenylpyruvate  (intracellular)
   Genes: Calkr_1109 or Calkr_1462 or Calkr_1866

14. chorismate pyruvate-lyase (amino-accepting; anthranilate-forming), EC 4.1.3.27
   H(+) + anthranilate + H2O + pyruvate <-> NH4(+) + chorismate(2-)  (intracellular)
   Genes: Calkr_1709 or Calkr_1710

15. 5-O-(1-Carboxyvinyl)-3-phosphoshikimate phosphate-lyase (chorismate-forming), EC 4.2.3.5
   chorismate(2-) + phosphate <-> 5-O-(1-carboxylatovinyl)-3-phosphonatoshikimate  (intracellular)
   Genes: Calkr_1262 or MetaCyc_GI3P_1287_MONOMER

16. Phosphoenolpyruvate:3-phosphoshikimate 5-O-(1-carboxyvinyl)-transferase, EC 2.5.1.19
   3-phosphoshikimate + phosphoenolpyruvate <-> 5-O-(1-carboxylatovinyl)-3-phosphonatoshikimate + phosphate  (intracellular)
   Genes: Calkr_1869 or MetaCyc_GI3P_1914_MONOMER

17. Chorismate pyruvate-lyase (amino-accepting), EC 4.1.3.27
   H(+) + anthranilate + pyruvate + L-glutamate <-> chorismate(2-) + L-glutamine zwitterion  (intracellular)
   Genes: Calkr_1709 or Calkr_1710 or MetaCyc_GI3P_371_MONOMER or MetaCyc_GI3P_1746_MONOMER or MetaCyc_GI3P_372_MONOMER

18. Chorismate pyruvatemutase, EC 5.4.99.5
   chorismate(2-) <-> prephenate  (intracellular)
   Genes: Calkr_0745 or Calkr_1311 or MetaCyc_GI3P_1336_MONOMER

19. L-Phenylalanine:oxygen oxidoreductase (deaminating), EC 1.4.3.2
   H2O + dioxygen + L-phenylalanine <-> NH4(+) + keto-phenylpyruvate + hydrogen peroxide  (intracellular)
   Genes: Calkr_1109 or Calkr_1462 or Calkr_1866

20. L-Tyrosine:oxygen oxidoreductase (deaminating), EC 1.4.3.2
   H(+) + H2O + dioxygen + L-tyrosine zwitterion <-> H(+) + NH4(+) + 3-(4-hydroxyphenyl)pyruvate + hydrogen peroxide  (intracellular)
   Genes: Calkr_1109 or Calkr_1462 or Calkr_1866

21. L-tyrosine:pyruvate aminotransferase, EC 2.6.1.58
   pyruvate + L-tyrosine zwitterion <-> 3-(4-hydroxyphenyl)pyruvate + L-alanine zwitterion  (intracellular)
   Genes: Calkr_1109 or Calkr_1462 or Calkr_1866

22. L-phenylalanine:pyruvate aminotransferase, EC 2.6.1.58
   pyruvate + L-phenylalanine <-> keto-phenylpyruvate + L-alanine zwitterion  (intracellular)
   Genes: Calkr_1109 or Calkr_1462 or Calkr_1866

23. L-Phenylalanine:2-oxoglutarate aminotransferase, EC 2.6.1.1, 2.6.1.24, 2.6.1.42, 2.6.1.5, 2.6.1.57, 2.6.1.58, 2.6.1.60, 2.6.1.7, 2.6.1.9
   2-oxoglutarate + L-phenylalanine <-> keto-phenylpyruvate + L-glutamate  (intracellular)
   Genes: Calkr_1462 or Calkr_1866 or Calkr_1109

24. L-serine hydro-lyase (adding indole; L-tryptophan-forming), EC 4.2.1.122, 4.2.1.20
   H2O + L-tryptophan zwitterion <-> indole + L-serine  (intracellular)
   Genes: Calkr_1705 or Calkr_1704 or MetaCyc_GI3P_1742_MONOMER or MetaCyc_GI3P_1741_MONOMER

25. Phosphoenolpyruvate:D-erythrose-4-phosphate C-(1-carboxyvinyl)transferase (phosphate hydrolysing, 2-carboxy-2-oxoethyl-forming), EC 2.5.1.54, 4.1.2.15
   H2O + D-erythrose 4-phosphate(2-) + phosphoenolpyruvate <-> 7-phospho-2-dehydro-3-deoxy-D-arabino-heptonate + phosphate  (intracellular)
   Genes: Calkr_1867 or MetaCyc_GI3P_1912_MONOMER

26. 2-Dehydro-3-deoxy-D-arabino-heptonate 7-phosphate phosphate-lyase (cyclyzing), EC 4.2.3.4, 4.6.1.3
   (-)-3-dehydroquinate + phosphate <-> 7-phospho-2-dehydro-3-deoxy-D-arabino-heptonate  (intracellular)
   Genes: Calkr_1338 or MetaCyc_GI3P_1363_MONOMER

27. N-(5-Phospho-D-ribosyl)anthranilate:pyrophosphate phosphoribosyl-transferase, EC 2.4.2.18
   anthranilate + 5-phosphoribosyl diphosphate <-> diphosphate(3-) + N-(5-phosphonato-beta-D-ribosyl)anthranilate  (intracellular)
   Genes: Calkr_1708 or MetaCyc_GI3P_1745_MONOMER

28. N-(5-Phospho-beta-D-ribosyl)anthranilate ketol-isomerase, EC 5.3.1.24
   N-(5-phosphonato-beta-D-ribosyl)anthranilate <-> 1-(2-carboxylatophenylamino)-1-deoxy-D-ribulose 5-phosphate(3-)  (intracellular)
   Genes: Calkr_1706 or MetaCyc_GI3P_1743_MONOMER

29. 3-Dehydroquinate hydro-lyase, EC 4.2.1.10
   H2O + 3-Dehydroshikimate <-> (-)-3-dehydroquinate  (intracellular)
   Genes: Calkr_1712 or MetaCyc_GI3P_1749_MONOMER

Subsystem: Phenylalanine, tyrosine and tryptophan biosynthesis